ONIVA12G17670 targets
Oryza nivara, PlantRegMap

Method: promoter scan with the factor's binding motif, no further support

Genes with the motif in their promoter (163):
ONIVA10G05170, ONIVA02G13670, ONIVA04G25500, ONIVA01G03650, ONIVA04G25260, ONIVA05G20830, ONIVA06G24040, ONIVA07G11790, ONIVA09G18670, ONIVA10G21250, ONIVA03G37250, ONIVA01G33280, EPlONIG00000000696, ONIVA01G29900, ONIVA03G11320, ONIVA05G17040, ONIVA02G11680, ONIVA09G03210, ONIVA04G05230, ONIVA09G13840, ONIVA06G23220, ONIVA11G05850, ONIVA06G25950, ONIVA07G11620, ONIVA02G02450,
ONIVA01G29610, ONIVA04G18980, ONIVA09G10550, ONIVA04G15520, ONIVA01G31470, ONIVA02G04540, ONIVA02G36640, ONIVA12G08320, ONIVA05G20790, ONIVA01G51030, ONIVA03G15910, ONIVA06G03780, ONIVA03G26390, ONIVA12G17310, ONIVA03G01640, ONIVA08G02940, ONIVA05G19540, ONIVA03G09790, ONIVA06G14340, ONIVA03G34510, ONIVA01G07550, ONIVA10G02560, ONIVA10G10070, ONIVA10G02260, ONIVA03G07330,
ONIVA01G17120, ONIVA03G16270, ONIVA02G33830, ONIVA06G10300, ONIVA01G15540, ONIVA11G00840, ONIVA04G01360, ONIVA02G21340, ONIVA04G09610, ONIVA12G06190, ONIVA12G18080, ONIVA11G17820, ONIVA01G20220, ONIVA11G19610, ONIVA10G08650, ONIVA04G03950, ONIVA02G04030, ONIVA12G04910, ONIVA05G20450, ONIVA08G02310, ONIVA01G21490, ONIVA08G25900, ONIVA02G40220, ONIVA01G22660, ONIVA02G25010,
ONIVA12G12510, ONIVA05G08520, ONIVA08G10530, ONIVA11G19220, ONIVA01G27020, ONIVA09G05330, ONIVA12G14100, ONIVA03G25430, ONIVA09G08330, ONIVA12G11390, ONIVA01G18600, ONIVA06G02400, ONIVA11G14410, ONIVA03G33010, ONIVA05G15260, ONIVA10G04140, ONIVA04G10300, ONIVA06G18480, ONIVA02G10340, ONIVA02G25100, ONIVA10G04660, ONIVA12G18910, ONIVA01G20240, ONIVA11G09700, ONIVA04G01010,
ONIVA07G17790, ONIVA11G07770, ONIVA12G07470, ONIVA07G19280, ONIVA07G03340, ONIVA07G06690, ONIVA07G17280, ONIVA11G03430, ONIVA04G01960, ONIVA11G16360, ONIVA07G25580, ONIVA07G21640, ONIVA01G19610, ONIVA08G18610, ONIVA03G16370, ONIVA04G08620, ONIVA04G27120, ONIVA03G09580, ONIVA04G24790, ONIVA08G15280, ONIVA02G03820, ONIVA04G04230, ONIVA06G07380, ONIVA11G06140, ONIVA06G26010,
ONIVA06G20230, ONIVA01G20050, ONIVA11G14230, ONIVA02G05510, ONIVA03G12840, ONIVA03G23530, ONIVA01G33410, ONIVA03G32080, ONIVA12G07730, ONIVA07G26700, ONIVA03G22720, ONIVA06G26490, ONIVA08G11770, ONIVA04G25190, ONIVA11G15730, ONIVA10G06130, ONIVA02G14840, ONIVA08G26980, ONIVA07G16090, ONIVA04G20360, ONIVA10G20100, ONIVA10G08880, ONIVA07G01060, ONIVA05G24980, ONIVA06G25960,
ONIVA02G14190, ONIVA03G14480, ONIVA08G03100, ONIVA11G06130, ONIVA10G00340, ONIVA04G08520, ONIVA01G39830, ONIVA06G02320, EPlONIG00000001517, ONIVA08G25130, ONIVA02G02870, ONIVA09G03480, ONIVA09G01660
